Organism: Spirodela polyrhiza
Source: MapMan bin assignment (PLAZA 5.0)

Genes assigned to this bin (1):
- Spipo7G0002600

MapMan bin: Vesicle trafficking > post-Golgi trafficking > vesicle tethering > HOPS/CORVET tethering complexes > component VPS18
Identifier: 22.3.4.9.3
Parent bin: Vesicle trafficking > post-Golgi trafficking > vesicle tethering > HOPS/CORVET tethering complexes
